EMBL GEMs Actinomadura atramentaria DSM 43919 SF2197: Lysine metabolism
Organism: Actinomadura atramentaria DSM 43919 SF2197
6 reactions and 7 genes.
The model file names no subsystems; reactions are grouped by the subsystem or pathway that their identifiers have in BiGG, VMH, KEGG or MetaCyc, so a group may be only a fragment of its pathway.

1. Lysine oxygenase, EC 1.13.12.2
   L-Lysine + O2 => CO2 + H+ + H2O + 5-Aminopentanamide  (cytosol)
   Genes: WP_019633425.1

2. APENTAMAH, EC 3.5.1.30
   H2O + 5-Aminopentanamide => 5-Aminopentanoate + Ammonia  (cytosol)
   Genes: WP_019630178.1

3. 5-aminopentanoate:2-oxoglutarate aminotransferase, EC 2.6.1.48
   2-Oxoglutarate + 5-Aminopentanoate <=> L-Glutamate + 5-Oxopentanoate  (cytosol)

4. Glutarate-semialdehyde:NAD+ oxidoreductase, EC 1.2.1.20
   H2O + NAD+ + 5-Oxopentanoate => 2 H+ + NADH + Glutarate  (cytosol)
   Genes: WP_019629381.1 or WP_019630301.1 or WP_019630686.1

5. Glutaryl-CoA synthetase, EC 6.2.1.6
   ATP + CoA + Glutarate => ADP + Phosphate + Glutaryl-CoA  (cytosol)
   Genes: WP_019634074.1

6. Glutaryl-CoA dehydrogenase (citosol), EC 1.3.99.7
   FAD + H+ + Glutaryl-CoA => Crotonoyl-CoA + CO2 + FADH2  (cytosol)
   Genes: WP_019631117.1